EMBL GEMs Legionella longbeachae NSW150: Inorganic Ion Transport and Metabolism
Organism: Legionella longbeachae NSW150
17 reactions and 19 genes.
The model file names no subsystems; reactions are grouped by the subsystem or pathway that their identifiers have in BiGG, VMH, KEGG or MetaCyc, so a group may be only a fragment of its pathway.

reaction | equation | compartment | EC | gene rule | PMID
Calcium / sodium antiporter (1:1) | Calcium [cytosol] + Sodium [periplasm] <-> Sodium [cytosol] + Calcium [periplasm] | several | - | LLO_RS16365 | -
Cadmium (+2) transport in via permease (no H+) | Cadmium [periplasm] -> Cadmium [cytosol] | several | - | - | -
Chloride transport out via proton antiport (2:1) (periplasm) | H+ [cytosol] + 2 Chloride [periplasm] -> 2 Chloride [cytosol] + H+ [periplasm] | several | - | LLO_RS01115 or clcA or clcA | -
Copper transport in via permease (no H+) | Cu2+ [periplasm] -> Cu2+ [cytosol] | several | - | - | -
Enterochelin Esterase | Enterochelin + 3 H2O -> 3 2,3-dihydroxybenzoylserine + 3 H+ | cytosol | 3.1.1 | - | -
Iron (II) transport via ABC system (periplasm) | ATP [cytosol] + H2O [cytosol] + Fe2+ [periplasm] -> ADP [cytosol] + Fe2+ [cytosol] + H+ [cytosol] + Phosphate [cytosol] | several | - | LLO_RS17720 or feoB | -
Magnesium (Mg+2) ABC transporter (ubtake, periplasm) | ATP [cytosol] + H2O [cytosol] + Magnesium [periplasm] -> ADP [cytosol] + H+ [cytosol] + Magnesium [cytosol] + Phosphate [cytosol] | several | 3.6.3.2 | WP_003633810.1 or mgtA | -
Sodium proton antiporter (H:NA is 2) (periplasm) | Sodium [cytosol] + 2 H+ [periplasm] -> 2 H+ [cytosol] + Sodium [periplasm] | several | - | nhaA | -
Sodium transport out via proton antiport (cytoplasm to periplasm) | Sodium [cytosol] + H+ [periplasm] -> H+ [cytosol] + Sodium [periplasm] | several | - | LLO_RS07645 or LLO_RS16145 or LLO_RS10455 | -
Ammonia reversible transport (periplasm) | Ammonium [periplasm] <-> Ammonium [cytosol] | several | - | none (spontaneous) | -
Nickel transport via ABC system (uptake, periplasm) | ATP [cytosol] + H2O [cytosol] + Nickel [periplasm] -> ADP [cytosol] + H+ [cytosol] + Nickel [cytosol] + Phosphate [cytosol] | several | 3.6.3.24 | mgtA | -
NO transport (diffusion) | Nitric oxide [periplasm] <-> Nitric oxide [cytosol] | several | - | none (spontaneous) | -
Phosphate reversible transport via symport (periplasm) | H+ [periplasm] + Phosphate [periplasm] <-> H+ [cytosol] + Phosphate [cytosol] | several | - | LLO_RS00320 | -
Sulfate transport in via proton symport (periplasm to cytoplasm) | H+ [periplasm] + Sulfate [periplasm] -> H+ [cytosol] + Sulfate [cytosol] | several | - | - | -
Potassium ABC transporter (periplasm) | ATP [cytosol] + H2O [cytosol] + Potassium [periplasm] -> ADP [cytosol] + H+ [cytosol] + Potassium [cytosol] + Phosphate [cytosol] | several | 3.6.3.12 | kdpC and kdpB and kdpA | -
Potassium transport out via proton antiport (periplasm) | Potassium [cytosol] + H+ [periplasm] -> H+ [cytosol] + Potassium [periplasm] | several | - | LLO_RS07645 or LLO_RS06390 or LLO_RS04915 | -
Potassium transport in via proton symport (periplasm) | H+ [periplasm] + Potassium [periplasm] -> H+ [cytosol] + Potassium [cytosol] | several | - | LLO_RS06665 or LLO_RS12130 | -